Prephenate biosynthesis in Amycolatopsis orientalis

Class: Metabolic intermediate biosynthesis. Proteins placed by automatic annotation (unreviewed entries).

Sub-pathway: prephenate from chorismate
Step 1 of 1: chorismate mutase (EC 5.4.99.5). Genes: SD37_35385 (A0A193C7L2)
  chorismate = prephenate [RHEA:13897]
